MapMan bin: Cell wall organisation > cell wall proteins > hydroxyproline-rich glycoprotein activities > arabinogalactan-protein activities > arabinogalactan protein glycosylation > hydroxyproline-O-galactosyltransferase (HPGT)
Species: Allium sativum
Database: MapMan bin assignment (PLAZA 5.0)
Identifier: 21.4.1.1.5.2
Parent bin: Cell wall organisation > cell wall proteins > hydroxyproline-rich glycoprotein activities > arabinogalactan-protein activities > arabinogalactan protein glycosylation

Genes assigned to this bin (1):
- Asa1G04222
